# Benzoate degradation - Rhodobiaceae bacterium SMS8
KEGG pathway rbs00362
Organism: Rhodobiaceae bacterium SMS8 (Prokaryotes > Bacteria > Alphaproteobacteria > unclassified Rhodobiaceae)
The steps and any description are KEGG's general ones. This genome's genes are matched to them by orthology.
Only part of this genome's gene assignments is listed here.
Class: Metabolism > Xenobiotics biodegradation and metabolism

Reactions:
  Cyclohexane-1-carboxylate => trans-4-Hydroxycyclohexanecarboxylate. Cyclohexane-1-carboxylate + 2 Reduced ferredoxin + Oxygen + 2 H+ <=> trans-4-Hydroxycyclohexanecarboxylate + 2 Oxidized ferredoxin + H2O (R13327, EC 1.14.15.40). Catalysed by 3-phenylpropionate/trans-cinnamate dioxygenase ferredoxin reductase component: camA (RHODOSMS8_03330).
  2-Maleylacetate => 3-Oxoadipate. 3-Oxoadipate + NAD+ <=> 2-Maleylacetate + NADH + H+ (R02988, EC 1.3.1.32). Catalysed by maleylacetate reductase: tfdF (RHODOSMS8_02733).
  3-Oxoadipyl-CoA => Succinyl-CoA + Acetyl-CoA. Succinyl-CoA + Acetyl-CoA <=> CoA + 3-Oxoadipyl-CoA (R00829, EC 2.3.1.174). Catalysed by 3-oxoadipyl-CoA thiolase: paaJ (RHODOSMS8_01484).
  2-Maleylacetate => 3-Oxoadipate. 3-Oxoadipate + NADP+ <=> 2-Maleylacetate + NADPH + H+ (R02989, EC 1.3.1.32). Catalysed by maleylacetate reductase: tfdF.
  2-Carboxy-2,5-dihydro-5-oxofuran-2-acetate <=> 2-Oxo-2,3-dihydrofuran-5-acetate. 2-Carboxy-2,5-dihydro-5-oxofuran-2-acetate <=> 2-Oxo-2,3-dihydrofuran-5-acetate + CO2 (R03470, EC 4.1.1.44). Catalysed by 4-carboxymuconolactone decarboxylase: RHODOSMS8_02423.
  Pimeloyl-CoA => 6-Carboxyhex-2-enoyl-CoA. Pimeloyl-CoA + NAD+ <=> 6-Carboxyhex-2-enoyl-CoA + NADH + H+ (R05311, EC 1.3.1.62). Catalysed by pimeloyl-CoA dehydrogenase small subunit: bcd (RHODOSMS8_00578).
  3-Hydroxypimeloyl-CoA => 3-Oxopimeloyl-CoA. 3-Hydroxypimeloyl-CoA + NAD+ <=> 3-Oxopimeloyl-CoA + NADH + H+ (R05305, EC 1.1.1.35). Catalysed by 3-hydroxyacyl-CoA dehydrogenase: fadJ (RHODOSMS8_02368).
  Glutaryl-CoA => Crotonoyl-CoA. Glutaryl-CoA + Electron-transferring flavoprotein <=> Crotonoyl-CoA + Reduced electron-transferring flavoprotein + CO2 (R02488, EC 1.3.8.6). Catalysed by glutaryl-CoA dehydrogenase: mmgC (RHODOSMS8_00409).
  Crotonoyl-CoA => (S)-3-Hydroxybutanoyl-CoA. (S)-3-Hydroxybutanoyl-CoA <=> Crotonoyl-CoA + H2O (R03026, EC 4.2.1.17). Catalysed by enoyl-CoA hydratase: echA8 (RHODOSMS8_03244).
  (S)-3-Hydroxybutanoyl-CoA => Acetoacetyl-CoA. (S)-3-Hydroxybutanoyl-CoA + NADP+ <=> Acetoacetyl-CoA + NADPH + H+ (R01976, EC 1.1.1.157). Catalysed by 3-hydroxybutyryl-CoA dehydrogenase: mmgB (RHODOSMS8_02669).
  Acetoacetyl-CoA => Acetyl-CoA. 2 Acetyl-CoA <=> CoA + Acetoacetyl-CoA (R00238, EC 2.3.1.9). Catalysed by acetyl-CoA C-acetyltransferase: fadA (RHODOSMS8_00521), RHODOSMS8_00824, RHODOSMS8_01046, thlA (RHODOSMS8_01373), fadA (RHODOSMS8_02731), fadA (RHODOSMS8_03755).
